# Carbohydrate metabolism > sucrose metabolism > biosynthesis > sucrose-phosphate phosphatase

Organism: Marchantia polymorpha
Source: MapMan bin assignment (PLAZA 5.0)

Genes assigned to this bin (2):
- Mapoly0079s0029
- Mapoly0787s0001

Identifier: 3.1.2.8
Parent bin: Carbohydrate metabolism > sucrose metabolism > biosynthesis
